Cell wall organisation > hemicellulose > xyloglucan > modification and degradation > 1,2-alpha-fucosidase
Glycine max, MapMan bin assignment (PLAZA 5.0)

Identifier: 21.2.1.2.3
Parent bin: Cell wall organisation > hemicellulose > xyloglucan > modification and degradation

Genes assigned to this bin (4):
- LOC100777878 (alpha-L-fucosidase 2)
- LOC100817294 (alpha-L-fucosidase 2)
- LOC100808977 (alpha-L-fucosidase 2)
- LOC100810387 (alpha-L-fucosidase 2)
